Gluconeogenesis in Rhabdornis inornatus

Class: Carbohydrate biosynthesis. Proteins placed by automatic annotation (unreviewed entries).

Member: phosphoenolpyruvate carboxykinase (GTP) (EC 4.1.1.32). Genes: Pck1 (RHAINO_R00511, A0A7K9L9A3)
  oxaloacetate + GTP = phosphoenolpyruvate + GDP + CO2 [RHEA:10388]
  L-seryl-[protein] + GTP = O-phospho-L-seryl-[protein] + GDP + H(+) [RHEA:64020]
Member: fructose-bisphosphatase (EC 3.1.3.11). Genes: Fbp1 (RHAINO_R13336, A0A7K9LM97), Fbp2 (RHAINO_R13337, A0A7K9LME8)
  beta-D-fructose 1,6-bisphosphate + H2O = beta-D-fructose 6-phosphate + phosphate [RHEA:11064]
Member: glucose-6-phosphatase (EC 3.1.3.9). Genes: G6pc2 (RHAINO_R01581, A0A7K9KTU7), G6pc (RHAINO_R10686, A0A7K9L562)
  D-glucose 6-phosphate + H2O = D-glucose + phosphate [RHEA:16689]
Member: triose-phosphate isomerase (EC 5.3.1.1); methylglyoxal synthase (EC 4.2.3.3). Genes: Tpi1 (RHAINO_R13895, A0A7K9L543)
  D-glyceraldehyde 3-phosphate = dihydroxyacetone phosphate [RHEA:18585]
  dihydroxyacetone phosphate = methylglyoxal + phosphate [RHEA:17937]
